One subsystem of EMBL GEMs Curvibacter lanceolatus ATCC 14669, a genome-scale metabolic model of Curvibacter lanceolatus ATCC 14669: 3 reactions and 3 genes.
The model file names no subsystems; reactions are grouped by the subsystem or pathway that their identifiers have in BiGG, VMH, KEGG or MetaCyc, so a group may be only a fragment of its pathway.

1. HPA permease
   H+ [periplasm] + 3 Hydroxyphenylacetic acid [periplasm] => H+ [cytosol] + 3 Hydroxyphenylacetic acid [cytosol]
   Genes: WP_019573809.1 or WP_019576021.1

2. HPA monooxygenase, EC 1.14.14.9
   H+ + Nicotinamide adenine dinucleotide - reduced + O2 + 3 Hydroxyphenylacetic acid => H2O + Nicotinamide adenine dinucleotide + 3-4-Dihydroxyphenylacetate  (cytosol)

3. Phenylacetic acid transport via outer membrane porin
   Phenylacetic acid [extracellular space] <=> Phenylacetic acid [periplasm]
   Genes: WP_019575901.1

Genes: WP_019573809.1, WP_019576021.1, WP_019575901.1

Subsystem: Aromatic Acid Breakdown